One subsystem of EMBL GEMs Domibacillus aminovorans DSM 4337, a genome-scale metabolic model of Domibacillus aminovorans DSM 4337: 13 reactions and 18 genes.
The model file names no subsystems; reactions are grouped by the subsystem or pathway that their identifiers have in BiGG, VMH, KEGG or MetaCyc, so a group may be only a fragment of its pathway.

reaction | equation | compartment | EC | gene rule | PMID
Alanyl aminopeptidase (cys-gly) | Cys-Gly + H2O => L-Cysteine + Glycine | cytosol | 3.4.13.18 | WP_063974629.1 or WP_063974963.1 | -
Cysteine synthase  Thiosulfate | O-Acetyl-L-serine + Reduced thioredoxin + Thiosulfate <=> Acetate + L-Cysteine + H+ + Sulfite + Oxidized thioredoxin | cytosol | 2.5.1.47, 2.5.1.49, 4.2.99.8 | WP_063974871.1 | -
Cysteine Desulfhydrase | L-Cysteine + H2O => Hydrogen sulfide + Ammonium + Pyruvate | cytosol | 4.4.1.8 | WP_018394584.1 or WP_063975065.1 | -
Cysteine synthase | O-Acetyl-L-serine + Hydrogen sulfide => Acetate + L-Cysteine + H+ | cytosol | 2.5.1.65 | WP_018392412.1 or WP_018394192.1 or WP_063974793.1 | -
Cysteine desulfurase | L-Cysteine => L-Alanine + Sulfur | cytosol | - | WP_063974994.1 | -
Cysteine synthase | O-Acetyl-L-serine + Hydrogen sulfide => Acetate + L-Cysteine | cytosol | 2.5.1.47, 2.5.1.65 | WP_063974871.1 | -
Sulfate adenyltransferase | ATP + GTP + H2O + Sulfate => Adenosine 5'-phosphosulfate + GDP + Phosphate + Diphosphate | cytosol | 2.7.7.4 | WP_018395153.1 | -
Adenylyl-sulfate kinase | Adenosine 5'-phosphosulfate + ATP => ADP + H+ + 3'-Phosphoadenylyl sulfate | cytosol | 2.7.1.25 | WP_018393063.1 or WP_063975141.1 | -
Phosphoadenylyl-sulfate reductase (thioredoxin) | 3'-Phosphoadenylyl sulfate + Reduced thioredoxin => 2 H+ + Adenosine 3',5'-bisphosphate + Sulfite + Oxidized thioredoxin | cytosol | 1.8.4.8 | WP_018394107.1 or WP_026221619.1 | -
3',5'-bisphosphate nucleotidase | H2O + Adenosine 3',5'-bisphosphate => AMP + Phosphate | cytosol | 3.1.3.7 | - | -
Serine O-acetyltransferase | Acetyl-CoA + L-Serine <=> O-Acetyl-L-serine + CoA | cytosol | 2.3.1.30 | WP_018391770.1 or WP_018395134.1 | -
O-acetyl-L-serine sulfhydrylase | O-Acetyl-L-serine + Thiosulfate => Acetate + S-Sulfo-L-cysteine | cytosol | 2.5.1.47 | WP_018392175.1 or WP_063964931.1 or WP_063974871.1 | -
S-sulfo-L-cysteine sulfite lyase | 2 Reduced glutathione + S-Sulfo-L-cysteine => L-Cysteine + Oxidized glutathione + H+ + Sulfite | cytosol | - | - | -

Genes: WP_018393063.1, WP_063975141.1, WP_063974871.1, WP_063974629.1, WP_063974963.1, WP_018394584.1, WP_063975065.1, WP_063974994.1, WP_018392412.1, WP_018394192.1, WP_063974793.1, WP_018394107.1, WP_026221619.1, WP_018395153.1, WP_018391770.1, WP_018395134.1, WP_018392175.1, WP_063964931.1

Subsystem: Cysteine Metabolism